Organism: Dehalogenimonas alkenigignens. Proteins placed by automatic annotation (unreviewed entries).

Sub-pathway: (S)-dihydroorotate from bicarbonate
Step 1 of 3: carbamoyl-phosphate synthase (glutamine-hydrolyzing) (EC 6.3.5.5); glutaminase (EC 3.5.1.2). Genes: carA (DEALK_18910, A0A0W0GKI2)
  hydrogencarbonate + L-glutamine + 2 ATP + H2O = carbamoyl phosphate + L-glutamate + 2 ADP + phosphate + 2 H(+) [RHEA:18633]
  L-glutamine + H2O = L-glutamate + NH4(+) [RHEA:15889]
Step 1 of 3: carbamoyl-phosphate synthase (glutamine-hydrolyzing) (EC 6.3.5.5); carbamoyl-phosphate synthase (ammonia) (EC 6.3.4.16). Genes: carB (DEALK_18920, A0A0W0GKG6)
  hydrogencarbonate + L-glutamine + 2 ATP + H2O = carbamoyl phosphate + L-glutamate + 2 ADP + phosphate + 2 H(+) [RHEA:18633]
  hydrogencarbonate + NH4(+) + 2 ATP = carbamoyl phosphate + 2 ADP + phosphate + 2 H(+) [RHEA:18029]
Step 2 of 3: aspartate carbamoyltransferase (EC 2.1.3.2). Genes: pyrB (DEALK_18890, A0A0W0GKH8)
  carbamoyl phosphate + L-aspartate = N-carbamoyl-L-aspartate + phosphate + H(+) [RHEA:20013]
Step 3 of 3: dihydroorotase (EC 3.5.2.3). Genes: pyrC (DEALK_18900, A0A0W0GKI5)
  (S)-dihydroorotate + H2O = N-carbamoyl-L-aspartate + H(+) [RHEA:24296]

Sub-pathway: UMP from orotate
Step 1 of 2: orotate phosphoribosyltransferase (EC 2.4.2.10). Genes: pyrE (DEALK_08490, A0A0W0GHG7)
  orotidine 5'-phosphate + diphosphate = orotate + 5-phospho-alpha-D-ribose 1-diphosphate [RHEA:10380]
Step 2 of 2: orotidine-5'-phosphate decarboxylase (EC 4.1.1.23). Genes: pyrF (DEALK_05190, A0A0W0GGI5)
  orotidine 5'-phosphate + H(+) = UMP + CO2 [RHEA:11596]

Not placed at a step:
Member. Genes: pyrD (DEALK_07600, A0A0W0GH85)
  (S)-dihydroorotate + A = orotate + AH2 [RHEA:18073]

Pathway: UMP biosynthesis via de novo pathway (pyrimidine metabolism) in Dehalogenimonas alkenigignens.
